A KEGG organism pathway
Organism: Streptomyces castrisilvae (Prokaryotes > Bacteria > Actinomycetota > Streptomyces)
Projected from a reference pathway through KEGG orthologs, so not all of it need apply to this organism.
Only part of this genome's gene assignments is listed here.

Reaction sequence 1 (genes listed for only part of it):
1. GTP => (8S)-3',8-Cyclo-7,8-dihydroguanosine 5'-triphosphate. GTP + S-Adenosyl-L-methionine + Reduced acceptor <=> (8S)-3',8-Cyclo-7,8-dihydroguanosine 5'-triphosphate + 5'-Deoxyadenosine + L-Methionine + Acceptor (R09394, EC 4.1.99.22). Catalysed by GTP 3',8-cyclase: moaA (P8A18_06215).
2. (8S)-3',8-Cyclo-7,8-dihydroguanosine 5'-triphosphate => Precursor Z. (8S)-3',8-Cyclo-7,8-dihydroguanosine 5'-triphosphate + H2O <=> Precursor Z + Diphosphate (R11372, EC 4.6.1.17). Catalysed by cyclic pyranopterin monophosphate synthase: moaC (P8A18_13520).
3. Precursor Z => Molybdopterin. Precursor Z + 2 Thiocarboxy-[sulfur-carrier protein] <=> Molybdopterin + 2 Sulfur-carrier protein (R09395, EC 2.8.1.12). Catalysed by molybdopterin synthase catalytic subunit: P8A18_23250.
4. Molybdopterin => Adenylated molybdopterin. Reaction R09726.
5. Adenylated molybdopterin => Molybdoenzyme molybdenum cofactor. Reaction R09735.

Further reactions:
GTP => Formamidopyrimidine nucleoside triphosphate. GTP + H2O <=> Formamidopyrimidine nucleoside triphosphate (R00428, EC 3.5.4.16). Catalysed by GTP cyclohydrolase IA: folE (P8A18_14630).
Formamidopyrimidine nucleoside triphosphate => 2,5-Diaminopyrimidine nucleoside triphosphate. Formamidopyrimidine nucleoside triphosphate + H2O <=> 2,5-Diaminopyrimidine nucleoside triphosphate + Formate (R05046, EC 3.5.4.16). Catalysed by GTP cyclohydrolase IA: folE.
2,5-Diaminopyrimidine nucleoside triphosphate <=> 2,5-Diamino-6-(5'-triphosphoryl-3',4'-trihydroxy-2'-oxopentyl)-amino-4-oxopyrimidine (R05048, EC 3.5.4.16). Catalysed by GTP cyclohydrolase IA: folE.
2,5-Diamino-6-(5'-triphosphoryl-3',4'-trihydroxy-2'-oxopentyl)-amino-4-oxopyrimidine => 7,8-Dihydroneopterin 3'-triphosphate. 7,8-Dihydroneopterin 3'-triphosphate + H2O <=> 2,5-Diamino-6-(5'-triphosphoryl-3',4'-trihydroxy-2'-oxopentyl)-amino-4-oxopyrimidine (R04639, EC 3.5.4.16). Catalysed by GTP cyclohydrolase IA: folE.
7,8-Dihydroneopterin => 6-(Hydroxymethyl)-7,8-dihydropterin. 7,8-Dihydroneopterin <=> Glycolaldehyde + 6-(Hydroxymethyl)-7,8-dihydropterin (R03504, EC 4.1.2.25). Catalysed by 7,8-dihydroneopterin aldolase/epimerase/oxygenase: folB (P8A18_14615).
6-(Hydroxymethyl)-7,8-dihydropterin => 6-Hydroxymethyl-7,8-dihydropterin diphosphate. ATP + 6-(Hydroxymethyl)-7,8-dihydropterin <=> AMP + 6-Hydroxymethyl-7,8-dihydropterin diphosphate (R03503, EC 2.7.6.3). Catalysed by 2-amino-4-hydroxy-6-hydroxymethyldihydropteridine diphosphokinase: folK (P8A18_14620).
6-(Hydroxymethyl)-7,8-dihydropterin => Dihydropteroate. 6-(Hydroxymethyl)-7,8-dihydropterin + 4-Aminobenzoate <=> Dihydropteroate + H2O (R03066, EC 2.5.1.15). Catalysed by dihydropteroate synthase: folP (P8A18_14605).
6-Hydroxymethyl-7,8-dihydropterin diphosphate => Dihydropteroate. 6-Hydroxymethyl-7,8-dihydropterin diphosphate + 4-Aminobenzoate <=> Diphosphate + Dihydropteroate (R03067, EC 2.5.1.15). Catalysed by dihydropteroate synthase: folP.
7,8-Dihydroneopterin => 7,8-Dihydroxanthopterin. 7,8-Dihydroneopterin + Oxygen <=> 7,8-Dihydroxanthopterin + Formate + Glycolaldehyde (R11037, EC 1.13.11.81). Catalysed by 7,8-dihydroneopterin aldolase/epimerase/oxygenase: folB.
7,8-Dihydroneopterin <=> 7,8-Dihydromonapterin (R11073, EC 5.1.99.8). Catalysed by 7,8-dihydroneopterin aldolase/epimerase/oxygenase: folB.

The pathway described above: Folate biosynthesis - Streptomyces castrisilvae
KEGG pathway scat00790
Class: Metabolism > Metabolism of cofactors and vitamins
